MapMan bin: Phytohormone action > auxin > conjugation and degradation > indole-3-acetic acid-amido synthetase
Species: Phyllostachys edulis
Database: MapMan bin assignment (PLAZA 5.0)
Identifier: 11.2.3.1
Parent bin: Phytohormone action > auxin > conjugation and degradation

Genes assigned to this bin (10):
PH02Gene00755, PH02Gene03928, PH02Gene13076, PH02Gene17808, PH02Gene24166, PH02Gene24636, PH02Gene25971, PH02Gene34630, PH02Gene39601, PH02Gene48836
